Polyketide sugar unit biosynthesis - Marinobacterium iners
KEGG pathway mgeo00523
Organism: Marinobacterium iners (Prokaryotes > Bacteria > other Gammaproteobacteria > Marinobacterium)
Genes are placed on KEGG's reference pathway by orthology. The organism may not use every step.
Class: Metabolism > Metabolism of terpenoids and polyketides

[dTDP-L-Rha biosynthesis, Glc-1P => dTDP-L-Rha (module M00793, partly present)]
1. D-Glucose 1-phosphate => dTDP-glucose. dTTP + D-Glucose 1-phosphate <=> Diphosphate + dTDP-glucose (R02328, EC 2.7.7.24). Catalysed by glucose-1-phosphate thymidylyltransferase: rfbA (CFI10_15820).
2. dTDP-glucose => dTDP-4-oxo-6-deoxy-D-glucose. dTDP-glucose <=> dTDP-4-oxo-6-deoxy-D-glucose + H2O (R06513, EC 4.2.1.46). Catalysed by dTDP-glucose 4,6-dehydratase: rfbB (CFI10_15825).
3. dTDP-4-oxo-6-deoxy-D-glucose => dTDP-4-dehydro-beta-L-rhamnose. Reaction R06514. No gene is listed for this step.
4. dTDP-4-dehydro-beta-L-rhamnose => dTDP-L-rhamnose. dTDP-L-rhamnose + NADP+ <=> dTDP-4-dehydro-beta-L-rhamnose + NADPH + H+ (R02777, EC 1.1.1.133). Catalysed by dTDP-4-dehydrorhamnose reductase: rfbD (CFI10_01370).
